Organism: Streptomyces kanamyceticus. Proteins placed by automatic annotation (unreviewed entries).

Member: N-acetylmuramic acid 6-phosphate etherase (EC 4.2.1.126). Genes: murQ (CP970_24000, A0A5J6GEM6)
  N-acetyl-D-muramate 6-phosphate + H2O = N-acetyl-D-glucosamine 6-phosphate + (R)-lactate [RHEA:26410]

Pathway: N-acetylmuramate degradation (amino-sugar metabolism) in Streptomyces kanamyceticus.
